A KEGG organism pathway
Organism: Melioribacter roseus (Prokaryotes > Bacteria > Ignavibacteriota > Melioribacter)
Derived from the reference map by orthology, which does not show that the pathway is active here.

## Reactions
L-Alanine <=> D-Alanine (R00401, EC 5.1.1.1). Catalysed by alanine racemase: MROS_0930.
D-Alanine => D-Alanyl-D-alanine. ATP + 2 D-Alanine <=> ADP + Orthophosphate + D-Alanyl-D-alanine (R01150, EC 6.3.2.4). Catalysed by D-alanine-D-alanine ligase: MROS_1522, MROS_1783, MROS_1828, MROS_1829.
D-Glutamine => D-Glutamate. D-Glutamine + H2O <=> D-Glutamate + Ammonia (R01579, EC 3.5.1.2). Catalysed by phosphoribosylformylglycinamidine synthase subunit PurQ / glutaminase: MROS_2710.
D-Glutamate => UDP-N-acetylmuramoyl-L-alanyl-D-glutamate. ATP + UDP-N-acetylmuramoyl-L-alanine + D-Glutamate <=> ADP + Orthophosphate + UDP-N-acetylmuramoyl-L-alanyl-D-glutamate (R02783, EC 6.3.2.9). Catalysed by UDP-N-acetylmuramoylalanine--D-glutamate ligase: MROS_0315.
N-Acetyl-D-glutamate <=> N-Acetyl-L-glutamate (R13097, EC 5.1.1.25). Catalysed by L-Ala-D/L-Glu epimerase / N-acetyl-D-glutamate racemase: MROS_2239.
L-Glutamate <=> D-Glutamate (R00260, EC 5.1.1.3). Catalysed by glutamate racemase: MROS_1544.
LL-2,6-Diaminoheptanedioate <=> meso-2,6-Diaminoheptanedioate (R02735, EC 5.1.1.7). Catalysed by diaminopimelate epimerase: MROS_2285.

Name of this pathway: D-Amino acid metabolism - Melioribacter roseus
KEGG pathway mro00470
Class: Metabolism > Metabolism of other amino acids
